# Mismatch repair - Guillardia theta
KEGG pathway gtt03430
Organism: Guillardia theta (Eukaryotes > Protists > other Eukaryota > Cryptomonads)
Derived from the reference map by orthology, which does not show that the pathway is active here.
Class: Genetic Information Processing > Replication and repair

## Genes
* Pms1 (GUITHDRAFT_157194): Pms1 mismatch repair mutL [K10858]
* Mlh1 (GUITHDRAFT_64720): Mlh1 mismatch repair mutL [K08734]
* GUITHDRAFT_99074: hypothetical protein [K08737]
* Msh6 (GUITHDRAFT_99983): Msh6 mismatch repair muts-like protein, meiosis and mitosis [K08737]
* Msh2 (GUITHDRAFT_116240): Msh2 mismatch repair muts-like protein, meiosis and mitosis [K08735]
* RFC1 (GUITHDRAFT_100231): replication factor
